Organism: Bifidobacterium [indicum] DSM 20214 = LMG 11587. Proteins placed by automatic annotation (unreviewed entries).

Sub-pathway: (R)-pantoate from 3-methyl-2-oxobutanoate
Step 2 of 2: 2-dehydropantoate 2-reductase (EC 1.1.1.169). Genes: BINDI_0069 (A0A087VSM1)
  (R)-pantoate + NADP(+) = 2-dehydropantoate + NADPH + H(+) [RHEA:16233]

Pathway: (R)-pantothenate biosynthesis (cofactor biosynthesis) in Bifidobacterium [indicum] DSM 20214 = LMG 11587.
